Thiamine diphosphate biosynthesis in Lactococcus protaetiae

Class: Cofactor biosynthesis. Proteins placed by automatic annotation (unreviewed entries).

Sub-pathway: 4-methyl-5-(2-phosphoethyl)-thiazole from 5-(2-hydroxyethyl)-4-methylthiazole
Step 1 of 1: hydroxyethylthiazole kinase (EC 2.7.1.50). Genes: thiM (FLP15_06010, A0A514Z879)
  5-(2-hydroxyethyl)-4-methylthiazole + ATP = 4-methyl-5-(2-phosphooxyethyl)-thiazole + ADP + H(+) [RHEA:24212]

Sub-pathway: thiamine phosphate from 4-amino-2-methyl-5-diphosphomethylpyrimidine and 4-methyl-5-(2-phosphoethyl)-thiazole
Step 1 of 1: thiamine phosphate synthase (EC 2.5.1.3). Genes: thiE (FLP15_06025, A0A514Z880)
  2-[(2R,5Z)-2-carboxy-4-methylthiazol-5(2H)-ylidene]ethyl phosphate + 4-amino-2-methyl-5-(diphosphooxymethyl)pyrimidine + 2 H(+) = thiamine phosphate + CO2 + diphosphate [RHEA:47844]
  2-(2-carboxy-4-methylthiazol-5-yl)ethyl phosphate + 4-amino-2-methyl-5-(diphosphooxymethyl)pyrimidine + 2 H(+) = thiamine phosphate + CO2 + diphosphate [RHEA:47848]
  4-methyl-5-(2-phosphooxyethyl)-thiazole + 4-amino-2-methyl-5-(diphosphooxymethyl)pyrimidine + H(+) = thiamine phosphate + diphosphate [RHEA:22328]

Not placed at a step:
Member: tRNA uracil 4-sulfurtransferase (EC 2.8.1.4). Genes: thiI (FLP15_04780, A0A514Z7N6)
  [ThiI sulfur-carrier protein]-S-sulfanyl-L-cysteine + a uridine in tRNA + 2 reduced [2Fe-2S]-[ferredoxin] + ATP + H(+) = [ThiI sulfur-carrier protein]-L-cysteine + a 4-thiouridine in tRNA + 2 oxidized [2Fe-2S]-[ferredoxin] + AMP + diphosphate [RHEA:24176]
  [ThiS sulfur-carrier protein]-C-terminal Gly-Gly-AMP + S-sulfanyl-L-cysteinyl-[cysteine desulfurase] + AH2 = [ThiS sulfur-carrier protein]-C-terminal-Gly-aminoethanethioate + L-cysteinyl-[cysteine desulfurase] + A + AMP + 2 H(+) [RHEA:43340]
